Reactions with no subsystem in Kluyveromyces lactis (part 17 of 17)
Subsystem of ecModel (Yeast-Species-GEMs, ec_Kluyveromyces_lactis_GEM), a genome-scale metabolic model of Kluyveromyces lactis. It holds 3409 reactions and 647 genes.

reaction | equation | compartment | EC | gene rule | PMID
r_4277_REV: acyl-CoA:sn-glycerol-3-phosphate 1-O-acyltransferase (reversible) | CoA + 1,2-diacyl-sn-glycerol 3-phosphate → Acyl-CoA + 1-acyl-sn-glycerol 3-phosphate | endoplasmic reticulum | 2.3.1.51 | ICT1 | -
r_4279: 8-oxo-dGTP diphosphohydrolase | H+ + H2O + 8-oxo-dGTP → diphosphate + 8-oxo-dGMP | peroxisome | 3.6.1.55 | PCD1 | -
r_4279_REV: 8-oxo-dGTP diphosphohydrolase (reversible) | diphosphate + 8-oxo-dGMP → H+ + H2O + 8-oxo-dGTP | peroxisome | 3.6.1.55 | PCD1 | -
r_4291: D-Glyceraldehyde:NAD+ oxidoreductase | D-glyceraldehyde + H2O + NAD → 2 H+ + NADH + D-Glycerate | cytoplasm | 1.2.1.3 | HFD1 | -
r_4291_REV: D-Glyceraldehyde:NAD+ oxidoreductase (reversible) | 2 H+ + NADH + D-Glycerate → D-glyceraldehyde + H2O + NAD | cytoplasm | 1.2.1.3 | HFD1 | -
r_4295: 2-Propyn-1-al:NAD+ oxidoreductase | H2O + NAD + 2-Propynal → 2 H+ + NADH + Propynoate | cytoplasm | 1.2.1.3 | HFD1 | -
r_4295_REV: 2-Propyn-1-al:NAD+ oxidoreductase (reversible) | 2 H+ + NADH + Propynoate → H2O + NAD + 2-Propynal | cytoplasm | 1.2.1.3 | HFD1 | -
r_4296: D-Glucuronolactone:NAD+ oxidoreductase | 2 H2O + NAD + D-Glucuronolactone → 3 H+ + NADH + D-Glucarate | cytoplasm | 1.2.1.3 | HFD1 | -
r_4296_REV: D-Glucuronolactone:NAD+ oxidoreductase (reversible) | 3 H+ + NADH + D-Glucarate → 2 H2O + NAD + D-Glucuronolactone | cytoplasm | 1.2.1.3 | HFD1 | -
r_4297: 4-Trimethylammoniobutanal:NAD+ 1-oxidoreductase; 4-Trimethylammoniobutanal:NAD+ oxidoreductase | H2O + NAD + 4-Trimethylammoniobutanal → H+ + NADH + 4-Trimethylammoniobutanoate | cytoplasm | 1.2.1.3 | HFD1 | -
r_4297_REV: 4-Trimethylammoniobutanal:NAD+ 1-oxidoreductase; 4-Trimethylammoniobutanal:NAD+ oxidoreductase (reversible) | H+ + NADH + 4-Trimethylammoniobutanoate → H2O + NAD + 4-Trimethylammoniobutanal | cytoplasm | 1.2.1.3 | HFD1 | -
r_4298: (S)-Methylmalonate semialdehyde:NAD+ oxidoreductase | H2O + NAD + (S)-Methylmalonate semialdehyde → 2 H+ + NADH + Methylmalonate | cytoplasm | 1.2.1.3 | HFD1 | -
r_4298_REV: (S)-Methylmalonate semialdehyde:NAD+ oxidoreductase (reversible) | 2 H+ + NADH + Methylmalonate → H2O + NAD + (S)-Methylmalonate semialdehyde | cytoplasm | 1.2.1.3 | HFD1 | -
r_4299: Imidazole acetaldehyde:NAD+ oxidoreductase | H2O + NAD + Imidazole-4-acetaldehyde → H+ + NADH + Imidazole-4-acetate | cytoplasm | 1.2.1.3 | HFD1 | -
r_4299_REV: Imidazole acetaldehyde:NAD+ oxidoreductase (reversible) | H+ + NADH + Imidazole-4-acetate → H2O + NAD + Imidazole-4-acetaldehyde | cytoplasm | 1.2.1.3 | HFD1 | -
r_4300: 3alpha,7alpha-Dihydroxy-5beta-cholestan-26-al:NAD+ oxidoreductase | H2O + NAD + 3alpha,7alpha-Dihydroxy-5beta-cholestan-26-al → 2 H+ + NADH + 3alpha,7alpha-Dihydroxy-5beta-cholestanate | cytoplasm | 1.2.1.3 | HFD1 | -
r_4300_REV: 3alpha,7alpha-Dihydroxy-5beta-cholestan-26-al:NAD+ oxidoreductase (reversible) | 2 H+ + NADH + 3alpha,7alpha-Dihydroxy-5beta-cholestanate → H2O + NAD + 3alpha,7alpha-Dihydroxy-5beta-cholestan-26-al | cytoplasm | 1.2.1.3 | HFD1 | -
r_4301: 5-Hydroxyindoleacetaldehyde:NAD+ oxidoreductase | H2O + NAD + 5-Hydroxyindoleacetaldehyde → H+ + NADH + 5-Hydroxyindoleacetate | cytoplasm | 1.2.1.3 | HFD1 | -
r_4301_REV: 5-Hydroxyindoleacetaldehyde:NAD+ oxidoreductase (reversible) | H+ + NADH + 5-Hydroxyindoleacetate → H2O + NAD + 5-Hydroxyindoleacetaldehyde | cytoplasm | 1.2.1.3 | HFD1 | -
r_4302: N4-Acetylaminobutanal:NAD+ oxidoreductase | H2O + NAD + N4-Acetylaminobutanal → 2 H+ + NADH + 4-Acetamidobutanoate | cytoplasm | 1.2.1.3 | HFD1 | -
r_4302_REV: N4-Acetylaminobutanal:NAD+ oxidoreductase (reversible) | 2 H+ + NADH + 4-Acetamidobutanoate → H2O + NAD + N4-Acetylaminobutanal | cytoplasm | 1.2.1.3 | HFD1 | -
r_4303: Fatty aldehyde dehydrogenase HFD1 (EC 1.2.1.3) | H2O + trans-3-Chloroallyl aldehyde → 2 H+ + trans-3-Chloroacrylic acid | cytoplasm | 1.2.1.3 | HFD1 | -
r_4303_REV: Fatty aldehyde dehydrogenase HFD1 (EC 1.2.1.3) (reversible) | 2 H+ + trans-3-Chloroacrylic acid → H2O + trans-3-Chloroallyl aldehyde | cytoplasm | 1.2.1.3 | HFD1 | -
r_4304: Fatty aldehyde dehydrogenase HFD1 (EC 1.2.1.3) | H2O + cis-3-Chloroallyl aldehyde → 2 H+ + cis-3-Chloroacrylic acid | cytoplasm | 1.2.1.3 | HFD1 | -
r_4304_REV: Fatty aldehyde dehydrogenase HFD1 (EC 1.2.1.3) (reversible) | 2 H+ + cis-3-Chloroacrylic acid → H2O + cis-3-Chloroallyl aldehyde | cytoplasm | 1.2.1.3 | HFD1 | -
r_4305: Chloroacetaldehyde:NAD+ oxidoreductase | H2O + NAD + Chloroacetaldehyde → H+ + NADH + Chloroacetic acid | cytoplasm | 1.2.1.3 | HFD1 | -
r_4305_REV: Chloroacetaldehyde:NAD+ oxidoreductase (reversible) | H+ + NADH + Chloroacetic acid → H2O + NAD + Chloroacetaldehyde | cytoplasm | 1.2.1.3 | HFD1 | -
r_4306: Aldehyde:NAD+ oxidoreductase | H2O + NAD + Perillyl aldehyde → H+ + NADH + Perillic acid | cytoplasm | 1.2.1.3 | HFD1 | -
r_4306_REV: Aldehyde:NAD+ oxidoreductase (reversible) | H+ + NADH + Perillic acid → H2O + NAD + Perillyl aldehyde | cytoplasm | 1.2.1.3 | HFD1 | -
r_4327: Magnesium transporter MRS2, mitochondrial (RNA-splicing protein MRS2) | Mg(2+) [cytoplasm] → Mg(2+) [mitochondrion] | several | - | MRS2 or MFM1 | -
r_4327_REV: Magnesium transporter MRS2, mitochondrial (RNA-splicing protein MRS2) (reversible) | Mg(2+) [mitochondrion] → Mg(2+) [cytoplasm] | several | - | MRS2 or MFM1 | -
r_4592_REV: Mg(2+) transport (reversible) | H+ [cytoplasm] + Mg(2+) [cytoplasm] → H+ [extracellular] + Mg(2+) [extracellular] | several | - | HIP1 or ALR1 | -
r_4592: Mg(2+) transport | H+ [extracellular] + Mg(2+) [extracellular] → H+ [cytoplasm] + Mg(2+) [cytoplasm] | several | - | HIP1 or ALR1 | -
r_4331: [1,4-(N-Acetyl-beta-D-glucosaminyl)]n glycanohydrolase | chitin + H2O → N-Acetyl-D-glucosamine | cytoplasm | 3.2.1.14 | CTS2 or CTS1 | -
r_4331_REV: [1,4-(N-Acetyl-beta-D-glucosaminyl)]n glycanohydrolase (reversible) | N-Acetyl-D-glucosamine → chitin + H2O | cytoplasm | 3.2.1.14 | CTS2 or CTS1 | -
r_4337: Iron-sulfur clusters transporter ATM1, mitochondrial | ATP [mitochondrion] + H2O [mitochondrion] + porphyrin [mitochondrion] → ADP [mitochondrion] + H+ [mitochondrion] + phosphate [mitochondrion] + porphyrin [cytoplasm] | several | - | ATM1 | -
r_4337_REV: Iron-sulfur clusters transporter ATM1, mitochondrial (reversible) | ADP [mitochondrion] + H+ [mitochondrion] + phosphate [mitochondrion] + porphyrin [cytoplasm] → ATP [mitochondrion] + H2O [mitochondrion] + porphyrin [mitochondrion] | several | - | ATM1 | -
r_4341: glycerol 2-phosphate(2-) transport | glycerol 2-phosphate(2-) [extracellular] → glycerol 2-phosphate(2-) [cytoplasm] | several | - | - | -
r_4342: Glycerol-2-phosphate phosphohydrolase | H2O + glycerol 2-phosphate(2-) → glycerol + phosphate | cytoplasm | 3.1.3.19 | - | -
r_4341_REV: glycerol 2-phosphate(2-) transport (reversible) | glycerol 2-phosphate(2-) [cytoplasm] → glycerol 2-phosphate(2-) [extracellular] | several | - | - | -
r_4343: L-Threonine phosphate transport in via proton symport | H+ [extracellular] + O-phospho-L-threonine [extracellular] → H+ [cytoplasm] + O-phospho-L-threonine [cytoplasm] | several | - | - | -
r_4344: acid phosphatase / phosphotransferase | H2O + O-phospho-L-threonine → L-threonine + phosphate | cytoplasm | 3.1.3.- | - | -
r_4343_REV: L-Threonine phosphate transport in via proton symport (reversible) | H+ [cytoplasm] + O-phospho-L-threonine [cytoplasm] → H+ [extracellular] + O-phospho-L-threonine [extracellular] | several | - | - | -
r_4345: alkaline phosphatase | H2O + guanosine 2'-monophosphate → guanosine + phosphate | cytoplasm | 3.1.3.- | - | -
r_4346: Guanosine transport via proton symport | H+ [extracellular] + guanosine 2'-monophosphate [extracellular] → H+ [cytoplasm] + guanosine 2'-monophosphate [cytoplasm] | several | - | - | -
r_4346_REV: Guanosine transport via proton symport (reversible) | H+ [cytoplasm] + guanosine 2'-monophosphate [cytoplasm] → H+ [extracellular] + guanosine 2'-monophosphate [extracellular] | several | - | - | -
r_4347: Guanosine 3'-phosphate phosphohydrolase | H2O + 3'-GMP → guanosine + phosphate | cytoplasm | 3.1.3.6 | - | -
r_4348: Guanosine transport via proton symport(for 3'-GMP) | H+ [extracellular] + 3'-GMP [extracellular] → H+ [cytoplasm] + 3'-GMP [cytoplasm] | several | - | - | -
r_4348_REV: Guanosine transport via proton symport(for 3'-GMP) (reversible) | H+ [cytoplasm] + 3'-GMP [cytoplasm] → H+ [extracellular] + 3'-GMP [extracellular] | several | - | - | -
r_4349: 2-Phosphoglycolate transport in/out via proton symport | H+ [extracellular] + 2-phosphoglycolate [extracellular] → H+ [cytoplasm] + 2-phosphoglycolate [cytoplasm] | several | - | - | -
r_4350: 2-phosphoglycolate phosphohydrolase | H2O + 2-phosphoglycolate → phosphate + glycolate | cytoplasm | 3.1.3.18 | - | -
r_4349_REV: 2-Phosphoglycolate transport in/out via proton symport (reversible) | H+ [cytoplasm] + 2-phosphoglycolate [cytoplasm] → H+ [extracellular] + 2-phosphoglycolate [extracellular] | several | - | - | -
r_4351: alkaline phosphatase | H2O + cysteamine S-phosphate → phosphate + cysteamine | cytoplasm | 3.1.3.- | - | -
r_4353: Cysteamine:oxygen oxidoreductase | oxygen + cysteamine → H+ + hypotaurine | cytoplasm | 1.13.11.19 | - | -
r_4354: hypotaurine:NAD+ oxidoreductase | H2O + NAD + hypotaurine → H+ + NADH + taurine | cytoplasm | 1.8.1.3 | - | -
r_4480_REV: Cysteamine transport via proton antiport (reversible) | H+ [cytoplasm] + cysteamine [cytoplasm] → H+ [extracellular] + cysteamine [extracellular] | several | - | - | -
r_4480: Cysteamine transport via proton antiport | H+ [extracellular] + cysteamine [extracellular] → H+ [cytoplasm] + cysteamine [cytoplasm] | several | - | - | -
r_4352: cysteamine S-phosphate transport via proton symport | cysteamine S-phosphate [extracellular] → cysteamine S-phosphate [cytoplasm] | several | - | - | -
r_4352_REV: cysteamine S-phosphate transport via proton symport (reversible) | cysteamine S-phosphate [cytoplasm] → cysteamine S-phosphate [extracellular] | several | - | - | -
r_4357: alkaline phosphatase | H2O + uridine 2'-phosphate → phosphate + uridine | cytoplasm | 3.1.3.- | - | -
r_4358: Uridine 2'-phosphate transport in via proton symport | H+ [extracellular] + uridine 2'-phosphate [extracellular] → H+ [cytoplasm] + uridine 2'-phosphate [cytoplasm] | several | - | - | -
r_4358_REV: Uridine 2'-phosphate transport in via proton symport (reversible) | H+ [cytoplasm] + uridine 2'-phosphate [cytoplasm] → H+ [extracellular] + uridine 2'-phosphate [extracellular] | several | - | - | -
r_4359: Uridine 3'-monophosphate phosphohydrolase | H2O + 3'-UMP → phosphate + uridine | cytoplasm | 3.1.3.6 | - | -
r_4360: 3'-UMP transport in via proton symport | H+ [extracellular] + 3'-UMP [extracellular] → H+ [cytoplasm] + 3'-UMP [cytoplasm] | several | - | - | -
r_4360_REV: 3'-UMP transport in via proton symport (reversible) | H+ [cytoplasm] + 3'-UMP [cytoplasm] → H+ [extracellular] + 3'-UMP [extracellular] | several | - | - | -
r_4361: Gly-Met transport via proton symport | H+ [extracellular] + Gly-Met [extracellular] → H+ [cytoplasm] + Gly-Met [cytoplasm] | several | - | DAL5 or PTR2 | -
r_4423: Gly-Met transport via proton symport | H+ [cytoplasm] + Gly-Met [cytoplasm] → H+ [vacuole] + Gly-Met [vacuole] | several | - | - | -
r_4362: dipeptidase | H2O + Gly-Met → L-methionine + L-glycine | vacuole | 3.4.13.18 | - | -
r_4423_REV: Gly-Met transport via proton symport (reversible) | H+ [vacuole] + Gly-Met [vacuole] → H+ [cytoplasm] + Gly-Met [cytoplasm] | several | - | - | -
r_4361_REV: Gly-Met transport via proton symport (reversible) | H+ [cytoplasm] + Gly-Met [cytoplasm] → H+ [extracellular] + Gly-Met [extracellular] | several | - | DAL5 or PTR2 | -
r_4363: R07420 | N-phosphocreatine → phosphate + creatinine | cytoplasm | - | - | -
r_4365_REV: creatinine transport (reversible) | H+ [cytoplasm] + creatinine [cytoplasm] → H+ [extracellular] + creatinine [extracellular] | several | - | - | -
r_4365: creatinine transport | H+ [extracellular] + creatinine [extracellular] → H+ [cytoplasm] + creatinine [cytoplasm] | several | - | - | -
r_4364: N-phosphocreatine transport | H+ [extracellular] + N-phosphocreatine [extracellular] → H+ [cytoplasm] + N-phosphocreatine [cytoplasm] | several | - | - | -
r_4364_REV: N-phosphocreatine transport (reversible) | H+ [cytoplasm] + N-phosphocreatine [cytoplasm] → H+ [extracellular] + N-phosphocreatine [extracellular] | several | - | - | -
r_4368: acid phosphatase / phosphotransferase | H2O + O(4)-phospho-L-tyrosine → L-tyrosine + phosphate | cytoplasm | - | - | -
r_4369: Tripolyphosphate transport in via proton symport | H+ [extracellular] + triphosphate [extracellular] → H+ [cytoplasm] + triphosphate [cytoplasm] | several | - | - | -
r_4369_REV: Tripolyphosphate transport in via proton symport (reversible) | H+ [cytoplasm] + triphosphate [cytoplasm] → H+ [extracellular] + triphosphate [extracellular] | several | - | - | -
arm_r_4403: Triphosphate phosphohydrolase (arm) | H2O + triphosphate → pmet_r_4403 | cytoplasm | - | PPX1 or PPN1 | -
r_4370: alkaline phosphatase | H2O + cytidine 2'-phosphate → cytidine + phosphate | cytoplasm | 3.1.3.- | - | -
r_4371: Cytidine- 2'- Monophosphate transport in via proton symport | H+ [extracellular] + cytidine 2'-phosphate [extracellular] → H+ [cytoplasm] + cytidine 2'-phosphate [cytoplasm] | several | - | - | -
r_4371_REV: Cytidine- 2'- Monophosphate transport in via proton symport (reversible) | H+ [cytoplasm] + cytidine 2'-phosphate [cytoplasm] → H+ [extracellular] + cytidine 2'-phosphate [extracellular] | several | - | - | -
r_4372: cyclic phosphodiesterase | H2O + 2',3'-cyclic UMP → H+ + uridine 2'-phosphate | cytoplasm | 3.1.4.37 | - | -
r_4373: 2',3'-Cyclic UMP transport in via proton symport | H+ [extracellular] + 2',3'-cyclic UMP [extracellular] → H+ [cytoplasm] + 2',3'-cyclic UMP [cytoplasm] | several | - | - | -
r_4373_REV: 2',3'-Cyclic UMP transport in via proton symport (reversible) | H+ [cytoplasm] + 2',3'-cyclic UMP [cytoplasm] → H+ [extracellular] + 2',3'-cyclic UMP [extracellular] | several | - | - | -
r_4374: 3-Sulfino-L-alanine 4-carboxy-lyase | H2O + 3-sulfino-L-alanine → L-alanine + sulphite | cytoplasm | 3.13.1.- | - | -
r_4375: 3-Sulfino-L-alanine transport via proton antiport | H+ [extracellular] + 3-sulfino-L-alanine [extracellular] → H+ [cytoplasm] + 3-sulfino-L-alanine [cytoplasm] | several | - | - | -
r_4375_REV: 3-Sulfino-L-alanine transport via proton antiport (reversible) | H+ [cytoplasm] + 3-sulfino-L-alanine [cytoplasm] → H+ [extracellular] + 3-sulfino-L-alanine [extracellular] | several | - | - | -
r_4376: adenosine 3'-phosphate phosphohydrolase | H2O + 3'-AMP → adenosine + phosphate | cytoplasm | 3.1.3.6 | - | -
r_4377: 3AMP transport via diffusion (extracellular to periplasm) | 3'-AMP [extracellular] → 3'-AMP [cytoplasm] | several | - | - | -
r_4377_REV: 3AMP transport via diffusion (extracellular to periplasm) (reversible) | 3'-AMP [cytoplasm] → 3'-AMP [extracellular] | several | - | - | -
r_4378: alpha-glucosidase | H2O + 6-O-alpha-D-glucopyranosyl-D-fructofuranose → D-fructose + D-glucose | cytoplasm | 3.2.1.20 | - | -
r_4379: Palatinose transport in via proton symport | H+ [extracellular] + 6-O-alpha-D-glucopyranosyl-D-fructofuranose [extracellular] → H+ [cytoplasm] + 6-O-alpha-D-glucopyranosyl-D-fructofuranose [cytoplasm] | several | - | - | -
r_4379_REV: Palatinose transport in via proton symport (reversible) | H+ [cytoplasm] + 6-O-alpha-D-glucopyranosyl-D-fructofuranose [cytoplasm] → H+ [extracellular] + 6-O-alpha-D-glucopyranosyl-D-fructofuranose [extracellular] | several | - | - | -
r_4384: D-Gluconate:NADP+ 5-oxidoreductase | H+ + NADPH + 5-dehydro-D-gluconate → NADP(+) + D-gluconate | cytoplasm | 1.1.1.-, 1.1.1.69 | - | -
r_4385: 5-Dehydro-D-gluconate transport via proton symport | H+ [extracellular] + 5-dehydro-D-gluconate [extracellular] → H+ [cytoplasm] + 5-dehydro-D-gluconate [cytoplasm] | several | - | - | -
r_4385_REV: 5-Dehydro-D-gluconate transport via proton symport (reversible) | H+ [cytoplasm] + 5-dehydro-D-gluconate [cytoplasm] → H+ [extracellular] + 5-dehydro-D-gluconate [extracellular] | several | - | - | -
r_4386: dipeptidase | H2O + Ala-Asp → L-aspartate + L-alanine | vacuole | 3.4.13.18 | - | -
r_4387: ala-L-asp-L transport via proton symport | H+ [extracellular] + Ala-Asp [extracellular] → H+ [cytoplasm] + Ala-Asp [cytoplasm] | several | - | DAL5 or PTR2 | -
r_4431: ala-L-asp-L transport via proton symport | H+ [cytoplasm] + Ala-Asp [cytoplasm] → H+ [vacuole] + Ala-Asp [vacuole] | several | - | - | -
r_4431_REV: ala-L-asp-L transport via proton symport (reversible) | H+ [vacuole] + Ala-Asp [vacuole] → H+ [cytoplasm] + Ala-Asp [cytoplasm] | several | - | - | -
r_4387_REV: ala-L-asp-L transport via proton symport (reversible) | H+ [cytoplasm] + Ala-Asp [cytoplasm] → H+ [extracellular] + Ala-Asp [extracellular] | several | - | DAL5 or PTR2 | -
r_4388: cyclic phosphodiesterase | H2O + 2',3'-cyclic CMP → H+ + cytidine 2'-phosphate | cytoplasm | 3.1.4.37 | - | -
r_4389: 2',3'-Cyclic CMP transport in via proton symport | H+ [extracellular] + 2',3'-cyclic CMP [extracellular] → H+ [cytoplasm] + 2',3'-cyclic CMP [cytoplasm] | several | - | - | -
r_4389_REV: 2',3'-Cyclic CMP transport in via proton symport (reversible) | H+ [cytoplasm] + 2',3'-cyclic CMP [cytoplasm] → H+ [extracellular] + 2',3'-cyclic CMP [extracellular] | several | - | - | -
r_4393: ATP:D-tagatose 6-phosphotransferase | ATP + D-tagatose → ADP + H+ + D-tagatofuranose 6-phosphate | cytoplasm | 2.7.1.101 | - | -
r_4395: D-tagatose uptake via diffusion | D-tagatose [extracellular] → D-tagatose [cytoplasm] | several | - | HXT15 or HXT7 or HXT6 or HXT3 or HXT13 or HXT10 or HXT4 or HXT1 or HXT5 or HXT8 or HXT9 or HXT16 or HXT2 or HXT17 or HXT11 | -
r_4395_REV: D-tagatose uptake via diffusion (reversible) | D-tagatose [cytoplasm] → D-tagatose [extracellular] | several | - | HXT15 or HXT7 or HXT6 or HXT3 or HXT13 or HXT10 or HXT4 or HXT1 or HXT5 or HXT8 or HXT9 or HXT16 or HXT2 or HXT17 or HXT11 | -
r_4396: Acetoacetate:CoA ligase (AMP-forming) | ATP + CoA + acetoacetate → acetoacetyl-CoA + AMP + diphosphate | cytoplasm | 6.2.1.16 | - | -
r_4398: Ala-Gln transport via proton symport | H+ [extracellular] + Ala-Gln [extracellular] → H+ [cytoplasm] + Ala-Gln [cytoplasm] | several | - | DAL5 or PTR2 | -
r_4426: Ala-Gln transport via proton symport | H+ [cytoplasm] + Ala-Gln [cytoplasm] → H+ [vacuole] + Ala-Gln [vacuole] | several | - | - | -
r_4414: cytosol nonspecific dipeptidase | H2O + Ala-Gln → L-glutamine + L-alanine | vacuole | 3.4.13.18 | - | -
r_4426_REV: Ala-Gln transport via proton symport (reversible) | H+ [vacuole] + Ala-Gln [vacuole] → H+ [cytoplasm] + Ala-Gln [cytoplasm] | several | - | - | -
r_4398_REV: Ala-Gln transport via proton symport (reversible) | H+ [cytoplasm] + Ala-Gln [cytoplasm] → H+ [extracellular] + Ala-Gln [extracellular] | several | - | DAL5 or PTR2 | -
r_4399: L-alanyl-L-glutamate transport in via proton symport | H+ [cytoplasm] + Ala-Glu [cytoplasm] → H+ [vacuole] + Ala-Glu [vacuole] | several | - | - | -
r_4409: L-alanyl-gamma-L-glutamate peptidase | H2O + Ala-Glu → L-glutamate + L-alanine | vacuole | 3.4.13.18 | - | -
r_4399_REV: L-alanyl-L-glutamate transport in via proton symport (reversible) | H+ [vacuole] + Ala-Glu [vacuole] → H+ [cytoplasm] + Ala-Glu [cytoplasm] | several | - | - | -
r_4408_REV: L-alanyl-L-glutamate transport in via proton symport (reversible) | H+ [cytoplasm] + Ala-Glu [cytoplasm] → H+ [extracellular] + Ala-Glu [extracellular] | several | - | DAL5 or PTR2 | -
r_4408: L-alanyl-L-glutamate transport in via proton symport | H+ [extracellular] + Ala-Glu [extracellular] → H+ [cytoplasm] + Ala-Glu [cytoplasm] | several | - | DAL5 or PTR2 | -
r_4401: Ala-Thr transport via proton symport | H+ [cytoplasm] + Ala-Thr [cytoplasm] → H+ [vacuole] + Ala-Thr [vacuole] | several | - | - | -
r_4416: Cytosol non-specific dipeptidase | H2O + Ala-Thr → L-alanine + L-threonine | vacuole | 3.4.13.18 | - | -
r_4401_REV: Ala-Thr transport via proton symport (reversible) | H+ [vacuole] + Ala-Thr [vacuole] → H+ [cytoplasm] + Ala-Thr [cytoplasm] | several | - | - | -
r_4402_REV: Ala-Thr transport via proton symport (extracellular to cytosol) (reversible) | H+ [cytoplasm] + Ala-Thr [cytoplasm] → H+ [extracellular] + Ala-Thr [extracellular] | several | - | DAL5 or PTR2 | -
r_4402: Ala-Thr transport via proton symport (extracellular to cytosol) | H+ [extracellular] + Ala-Thr [extracellular] → H+ [cytoplasm] + Ala-Thr [cytoplasm] | several | - | DAL5 or PTR2 | -
r_4404: Gly-Asn transport via proton symport (extracellular to cytosol) | H+ [extracellular] + Gly-Asn [extracellular] → H+ [cytoplasm] + Gly-Asn [cytoplasm] | several | - | DAL5 or PTR2 | -
r_4479: Gly-Asn transport via proton symport | H+ [cytoplasm] + Gly-Asn [cytoplasm] → H+ [vacuole] + Gly-Asn [vacuole] | several | - | - | -
r_4417: Cytosol non-specific dipeptidase | H2O + Gly-Asn → L-asparagine + L-glycine | vacuole | 3.4.13.18 | - | -
r_4479_REV: Gly-Asn transport via proton symport (reversible) | H+ [vacuole] + Gly-Asn [vacuole] → H+ [cytoplasm] + Gly-Asn [cytoplasm] | several | - | - | -
r_4404_REV: Gly-Asn transport via proton symport (extracellular to cytosol) (reversible) | H+ [cytoplasm] + Gly-Asn [cytoplasm] → H+ [extracellular] + Gly-Asn [extracellular] | several | - | DAL5 or PTR2 | -
r_4405: glycerol 1-phosphate transport | glycerol 1-phosphate [extracellular] → glycerol 1-phosphate [cytoplasm] | several | - | - | -
r_4435: glycerol-1-phosphate phosphohydrolase | H2O + glycerol 1-phosphate → glycerol + phosphate | cytoplasm | - | KLLA0_C11143g or GPP2 | -
r_4405_REV: glycerol 1-phosphate transport (reversible) | glycerol 1-phosphate [cytoplasm] → glycerol 1-phosphate [extracellular] | several | - | - | -
r_4411: L-cysteate bisulfite-lyase (deaminating) | H2O + L-cysteate → ammonium + pyruvate + sulphite | cytoplasm | 4.4.1.25 | - | -
r_4412: cyclic phosphodiesterase | H2O + 2',3'-cyclic GMP → H+ + guanosine 2'-monophosphate | cytoplasm | 3.1.4.37 | - | -
r_4413: deoxynucleotide 3'-phosphatase | H2O + thymidine 3'-monophosphate → phosphate + thymidine | cytoplasm | 3.1.3.34 | - | -
r_4415: Cytosol non-specific dipeptidase | H2O + Ala-His → L-histidine + L-alanine | vacuole | 3.4.13.18 | - | -
r_4418: Cytosol non-specific dipeptidase | H2O + Gly-Gln → L-glutamine + L-glycine | vacuole | 3.4.13.18 | - | -
r_4419: L-Cysteate transport via proton symport | H+ [extracellular] + L-cysteate [extracellular] → H+ [cytoplasm] + L-cysteate [cytoplasm] | several | - | - | -
r_4419_REV: L-Cysteate transport via proton symport (reversible) | H+ [cytoplasm] + L-cysteate [cytoplasm] → H+ [extracellular] + L-cysteate [extracellular] | several | - | - | -
r_4421: 2-Hydroxyethanesulfonate transport via proton symport | H+ [extracellular] + 2-hydroxyethane-1-sulfonate [extracellular] → H+ [cytoplasm] + 2-hydroxyethane-1-sulfonate [cytoplasm] | several | - | - | -
r_4421_REV: 2-Hydroxyethanesulfonate transport via proton symport (reversible) | H+ [cytoplasm] + 2-hydroxyethane-1-sulfonate [cytoplasm] → H+ [extracellular] + 2-hydroxyethane-1-sulfonate [extracellular] | several | - | - | -
r_4424: Gly-Gln transport via proton symport | H+ [extracellular] + Gly-Gln [extracellular] → H+ [cytoplasm] + Gly-Gln [cytoplasm] | several | - | DAL5 or PTR2 | -
r_4425: Gly-Gln transport via proton symport | H+ [cytoplasm] + Gly-Gln [cytoplasm] → H+ [vacuole] + Gly-Gln [vacuole] | several | - | - | -
r_4425_REV: Gly-Gln transport via proton symport (reversible) | H+ [vacuole] + Gly-Gln [vacuole] → H+ [cytoplasm] + Gly-Gln [cytoplasm] | several | - | - | -
r_4424_REV: Gly-Gln transport via proton symport (reversible) | H+ [cytoplasm] + Gly-Gln [cytoplasm] → H+ [extracellular] + Gly-Gln [extracellular] | several | - | DAL5 or PTR2 | -
r_4428: Phosphotyrosine transport via proton symport | H+ [extracellular] + O(4)-phospho-L-tyrosine [extracellular] → H+ [cytoplasm] + O(4)-phospho-L-tyrosine [cytoplasm] | several | - | - | -
r_4428_REV: Phosphotyrosine transport via proton symport (reversible) | H+ [cytoplasm] + O(4)-phospho-L-tyrosine [cytoplasm] → H+ [extracellular] + O(4)-phospho-L-tyrosine [extracellular] | several | - | - | -
r_4429: Ala-His transport via proton symport | H+ [extracellular] + Ala-His [extracellular] → H+ [cytoplasm] + Ala-His [cytoplasm] | several | - | DAL5 or PTR2 | -
r_4430: Ala-His transport via proton symport | H+ [cytoplasm] + Ala-His [cytoplasm] → H+ [vacuole] + Ala-His [vacuole] | several | - | - | -
r_4430_REV: Ala-His transport via proton symport (reversible) | H+ [vacuole] + Ala-His [vacuole] → H+ [cytoplasm] + Ala-His [cytoplasm] | several | - | - | -
r_4429_REV: Ala-His transport via proton symport (reversible) | H+ [cytoplasm] + Ala-His [cytoplasm] → H+ [extracellular] + Ala-His [extracellular] | several | - | DAL5 or PTR2 | -
r_4433: thymidine 3-monophosphate transport | thymidine 3'-monophosphate [extracellular] → thymidine 3'-monophosphate [cytoplasm] | several | - | - | -
r_4433_REV: thymidine 3-monophosphate transport (reversible) | thymidine 3'-monophosphate [cytoplasm] → thymidine 3'-monophosphate [extracellular] | several | - | - | -
r_4434: thymidine 5-monophosphate transport | thymidine 5'-monophosphate [extracellular] → thymidine 5'-monophosphate [cytoplasm] | several | - | - | -
r_4436: nucleotide-specific phosphatase (thymidine 5'-monophosphate) | H2O + thymidine 5'-monophosphate → phosphate + thymidine | cytoplasm | - | - | -
r_4434_REV: thymidine 5-monophosphate transport (reversible) | thymidine 5'-monophosphate [cytoplasm] → thymidine 5'-monophosphate [extracellular] | several | - | - | -
r_4437: Gly-Glu transport via proton symport (extracellular to cytosol) | H+ [extracellular] + Gly-Glu [extracellular] → H+ [cytoplasm] + Gly-Glu [cytoplasm] | several | - | DAL5 or PTR2 | -
r_4438: Gly-Glu transport via proton symport (cytosol to vacuole) | H+ [cytoplasm] + Gly-Glu [cytoplasm] → H+ [vacuole] + Gly-Glu [vacuole] | several | - | - | -
r_4439: cytosol nonspecific dipeptidase | H2O + Gly-Glu → L-glutamate + L-glycine | vacuole | 3.4.13.18 | - | -
r_4438_REV: Gly-Glu transport via proton symport (cytosol to vacuole) (reversible) | H+ [vacuole] + Gly-Glu [vacuole] → H+ [cytoplasm] + Gly-Glu [cytoplasm] | several | - | - | -
r_4437_REV: Gly-Glu transport via proton symport (extracellular to cytosol) (reversible) | H+ [cytoplasm] + Gly-Glu [cytoplasm] → H+ [extracellular] + Gly-Glu [extracellular] | several | - | DAL5 or PTR2 | -
r_4443: 23cGMP transport via diffusion (extracellular to periplasm) | 2',3'-cyclic GMP [extracellular] → 2',3'-cyclic GMP [cytoplasm] | several | - | - | -
r_4443_REV: 23cGMP transport via diffusion (extracellular to periplasm) (reversible) | 2',3'-cyclic GMP [cytoplasm] → 2',3'-cyclic GMP [extracellular] | several | - | - | -
r_4444: D-Glycerate 2-phosphate transport in/out via proton symport | H+ [extracellular] + 2-phospho-D-glyceric acid [extracellular] → 2-phospho-D-glyceric acid [cytoplasm] + H+ [cytoplasm] | several | - | - | -
r_4444_REV: D-Glycerate 2-phosphate transport in/out via proton symport (reversible) | 2-phospho-D-glyceric acid [cytoplasm] + H+ [cytoplasm] → H+ [extracellular] + 2-phospho-D-glyceric acid [extracellular] | several | - | - | -
r_4445: 3-Phospho-D-glycerate transport in/out via proton symport | H+ [extracellular] + 3-phosphonato-D-glycerate(3-) [extracellular] → 3-phosphonato-D-glycerate(3-) [cytoplasm] + H+ [cytoplasm] | several | - | - | -
r_4445_REV: 3-Phospho-D-glycerate transport in/out via proton symport (reversible) | 3-phosphonato-D-glycerate(3-) [cytoplasm] + H+ [cytoplasm] → H+ [extracellular] + 3-phosphonato-D-glycerate(3-) [extracellular] | several | - | - | -
r_4446: D-glucose 1-phosphate transport via diffusion | D-glucose 1-phosphate [extracellular] → D-glucose 1-phosphate [cytoplasm] | several | - | - | -
r_4446_REV: D-glucose 1-phosphate transport via diffusion (reversible) | D-glucose 1-phosphate [cytoplasm] → D-glucose 1-phosphate [extracellular] | several | - | - | -
r_4447: carbamoyl phosphate nuclear transport via diffusion | carbamoyl phosphate [extracellular] → carbamoyl phosphate [cytoplasm] | several | - | - | -
r_4447_REV: carbamoyl phosphate nuclear transport via diffusion (reversible) | carbamoyl phosphate [cytoplasm] → carbamoyl phosphate [extracellular] | several | - | - | -
r_4450: O-Phospho-L-serine transport in via proton symport | H+ [extracellular] + 3-phospho-serine [extracellular] → 3-phospho-serine [cytoplasm] + H+ [cytoplasm] | several | - | - | -
r_4450_REV: O-Phospho-L-serine transport in via proton symport (reversible) | 3-phospho-serine [cytoplasm] + H+ [cytoplasm] → H+ [extracellular] + 3-phospho-serine [extracellular] | several | - | - | -
r_4456: Mannose 6-phosphate transport via diffusion (extracellular to periplasm) | D-mannose 6-phosphate [extracellular] → D-mannose 6-phosphate [cytoplasm] | several | - | - | -
r_4620: D-mannose 6-phosphate transport | D-mannose 6-phosphate [cytoplasm] → D-mannose 6-phosphate [vacuole] | several | - | - | -
r_4620_REV: D-mannose 6-phosphate transport (reversible) | D-mannose 6-phosphate [vacuole] → D-mannose 6-phosphate [cytoplasm] | several | - | - | -
r_4456_REV: Mannose 6-phosphate transport via diffusion (extracellular to periplasm) (reversible) | D-mannose 6-phosphate [cytoplasm] → D-mannose 6-phosphate [extracellular] | several | - | - | -
r_4459: MAN1P transport in/out via proton symport | H+ [extracellular] + D-mannose 1-phosphate [extracellular] → D-mannose 1-phosphate [cytoplasm] + H+ [cytoplasm] | several | - | - | -
r_4459_REV: MAN1P transport in/out via proton symport (reversible) | D-mannose 1-phosphate [cytoplasm] + H+ [cytoplasm] → H+ [extracellular] + D-mannose 1-phosphate [extracellular] | several | - | - | -
r_4461: Choline phosphate intracellular transport | choline phosphate [extracellular] → choline phosphate [cytoplasm] | several | - | - | -
r_4461_REV: Choline phosphate intracellular transport (reversible) | choline phosphate [cytoplasm] → choline phosphate [extracellular] | several | - | - | -
r_4464: 23cAMP transport via diffusion (extracellular to periplasm) | 2',3'-cyclic AMP [extracellular] → 2',3'-cyclic AMP [cytoplasm] | several | - | - | -
r_4464_REV: 23cAMP transport via diffusion (extracellular to periplasm) (reversible) | 2',3'-cyclic AMP [cytoplasm] → 2',3'-cyclic AMP [extracellular] | several | - | - | -
r_4467: D-glucosamine transport via diffusion (extracellular to periplasm) | D-Glucosamine [extracellular] → D-Glucosamine [cytoplasm] | several | - | - | -
r_4467_REV: D-glucosamine transport via diffusion (extracellular to periplasm) (reversible) | D-Glucosamine [cytoplasm] → D-Glucosamine [extracellular] | several | - | - | -
r_4468: 2-deoxy-D-ribose transport | 2-deoxy-D-ribose [extracellular] → 2-deoxy-D-ribose [cytoplasm] | several | - | HXT7 or HXT4 | -
r_4468_REV: 2-deoxy-D-ribose transport (reversible) | 2-deoxy-D-ribose [cytoplasm] → 2-deoxy-D-ribose [extracellular] | several | - | HXT7 or HXT4 | -
r_4469: L-Citrulline transport in via proton symport | H+ [extracellular] + L-citrulline [extracellular] → H+ [cytoplasm] + L-citrulline [cytoplasm] | several | - | GAP1 | -
r_4469_REV: L-Citrulline transport in via proton symport (reversible) | H+ [cytoplasm] + L-citrulline [cytoplasm] → H+ [extracellular] + L-citrulline [extracellular] | several | - | GAP1 | -
r_4470: Dihydroxyacetone transport via facilitated diffusion | glycerone [extracellular] → glycerone [cytoplasm] | several | - | - | -
r_4470_REV: Dihydroxyacetone transport via facilitated diffusion (reversible) | glycerone [cytoplasm] → glycerone [extracellular] | several | - | - | -
r_4475: N-acetyl-L-glutamate transport | N-acetyl-L-glutamate [extracellular] → N-acetyl-L-glutamate [cytoplasm] | several | - | - | -
r_4476: N-acetyl-L-glutamate transport | N-acetyl-L-glutamate [cytoplasm] → N-acetyl-L-glutamate [mitochondrion] | several | - | - | -
r_4476_REV: N-acetyl-L-glutamate transport (reversible) | N-acetyl-L-glutamate [mitochondrion] → N-acetyl-L-glutamate [cytoplasm] | several | - | - | -
r_4475_REV: N-acetyl-L-glutamate transport (reversible) | N-acetyl-L-glutamate [cytoplasm] → N-acetyl-L-glutamate [extracellular] | several | - | - | -
r_4477: Lipoamide transport via proton symport | H+ [extracellular] + lipoamide [extracellular] → H+ [cytoplasm] + lipoamide [cytoplasm] | several | - | - | -
r_4477_REV: Lipoamide transport via proton symport (reversible) | H+ [cytoplasm] + lipoamide [cytoplasm] → H+ [extracellular] + lipoamide [extracellular] | several | - | - | -
r_4485: 4-Hydroxyphenylpyruvate:oxygen oxidoreductase (hydroxylating,decarboxylating) | 3-(4-hydroxyphenyl)pyruvate + oxygen → CO2 + homogentisate | cytoplasm | 1.13.11.27 | - | -
r_4486: Homogentisate:oxygen 1,2-oxidoreductase (decyclizing) | oxygen + homogentisate → H+ + 4-maleylacetoacetate | cytoplasm | 1.13.11.5 | - | -
r_4487: 4-Maleylacetoacetate cis-trans-isomerase | 4-maleylacetoacetate → 4-fumarylacetoacetate | cytoplasm | 5.2.1.2 | - | -
r_4488: 4-fumarylacetoacetate fumarylhydrolase | H2O + 4-fumarylacetoacetate → fumarate + H+ + acetoacetate | cytoplasm | 3.7.1.2 | - | -
r_4493_REV: Acetoacetate transport via diffusion (reversible) | acetoacetate [cytoplasm] → acetoacetate [extracellular] | several | - | AQR1 | -
r_4493: Acetoacetate transport via diffusion | acetoacetate [extracellular] → acetoacetate [cytoplasm] | several | - | AQR1 | -
r_4828_REV: (R)-3-Hydroxybutanoate:D+ oxidoreductase (reversible) | H+ + NADH + acetoacetate → NAD + (R)-3-hydroxybutanoate | cytoplasm | 1.1.1.30 | KLLA0_D19933g or KLLA0_E09857g | -
r_4828: (R)-3-Hydroxybutanoate:D+ oxidoreductase | NAD + (R)-3-hydroxybutanoate → H+ + NADH + acetoacetate | cytoplasm | 1.1.1.30 | KLLA0_D19933g or KLLA0_E09857g | -
r_4583: palmitoyl-CoA hydrolase | H2O + trans-2,cis-9-octadecadienoyl-CoA → CoA + H+ + (9Z,12Z)-octadecadienoate | cytoplasm | 3.1.2.-, 3.1.2.2 | - | -
r_4584: long-chain-fatty-acid---CoA ligase | ATP + CoA + (9Z,12Z)-octadecadienoate → AMP + diphosphate + trans-2,cis-9-octadecadienoyl-CoA | cytoplasm | 6.2.1.3 | - | -
r_4587: Ca(2+) transport | H+ [extracellular] + Ca(2+) [extracellular] → H+ [cytoplasm] + Ca(2+) [cytoplasm] | several | - | SMF1 | -
r_4587_REV: Ca(2+) transport (reversible) | H+ [cytoplasm] + Ca(2+) [cytoplasm] → H+ [extracellular] + Ca(2+) [extracellular] | several | - | SMF1 | -
r_4589: Cu2(+) transport | H+ [extracellular] + Cu2(+) [extracellular] → H+ [cytoplasm] + Cu2(+) [cytoplasm] | several | - | SMF1 | -
r_4589_REV: Cu2(+) transport (reversible) | H+ [cytoplasm] + Cu2(+) [cytoplasm] → H+ [extracellular] + Cu2(+) [extracellular] | several | - | SMF1 | -
r_4601: 3-(4-hydroxyphenyl)pyruvate transport | 3-(4-hydroxyphenyl)pyruvate [cytoplasm] + H+ [cytoplasm] → 3-(4-hydroxyphenyl)pyruvate [peroxisome] + H+ [peroxisome] | several | - | - | -
r_4601_REV: 3-(4-hydroxyphenyl)pyruvate transport (reversible) | 3-(4-hydroxyphenyl)pyruvate [peroxisome] + H+ [peroxisome] → 3-(4-hydroxyphenyl)pyruvate [cytoplasm] + H+ [cytoplasm] | several | - | - | -
r_4693: propan-2-ol:D+ oxidoreductase | NAD + propan-2-ol → H+ + NADH + acetone | cytoplasm | 1.1.1.- | KLLA0_D19929g | -
r_5017: acetone,DPH:oxygen oxidoreductase (methyl acetate-forming) | H+ + NADPH + oxygen + acetone → H2O + NADP(+) + methyl acetate | cytoplasm | 1.14.13.226 | - | -
r_4693_REV: propan-2-ol:D+ oxidoreductase (reversible) | H+ + NADH + acetone → NAD + propan-2-ol | cytoplasm | 1.1.1.- | KLLA0_D19929g | -
r_5115: 3-methylbutanoyl-CoA:electron-transfer flavoprotein 2,3-oxidoreductase | FADH2 + 3-methylbut-2-enoyl-CoA → FAD + H+ + 3-methylbutanoyl-CoA | cytoplasm | 1.3.8.4, 1.3.8.7, 1.3.99.10 | KLLA0_E15181g | -
r_5115_REV: 3-methylbutanoyl-CoA:electron-transfer flavoprotein 2,3-oxidoreductase (reversible) | FAD + H+ + 3-methylbutanoyl-CoA → FADH2 + 3-methylbut-2-enoyl-CoA | cytoplasm | 1.3.8.4, 1.3.8.7, 1.3.99.10 | KLLA0_E15181g | -